Organism: Leptospira ilyithenensis. Proteins placed by automatic annotation (unreviewed entries).

Sub-pathway: iminoaspartate from L-aspartate (oxidase route)
Step 1 of 1: L-aspartate oxidase (EC 1.4.3.16). Genes: EHS11_16700 (A0A4R9LLF3)
  L-aspartate + O2 = iminosuccinate + H2O2 [RHEA:25876]

Sub-pathway: nicotinate D-ribonucleotide from quinolinate
Step 1 of 1: nicotinate-nucleotide diphosphorylase (carboxylating) (EC 2.4.2.19). Genes: nadC (EHS11_06335, A0A4R9LSX1)
  nicotinate beta-D-ribonucleotide + CO2 + diphosphate = quinolinate + 5-phospho-alpha-D-ribose 1-diphosphate + 2 H(+) [RHEA:12733]

Sub-pathway: deamido-NAD(+) from nicotinate D-ribonucleotide
Step 1 of 1: nicotinate-nucleotide adenylyltransferase (EC 2.7.7.18). Genes: nadD (EHS11_15810, A0A4V3JWX0)
  nicotinate beta-D-ribonucleotide + ATP + H(+) = deamido-NAD(+) + diphosphate [RHEA:22860]

Sub-pathway: NAD(+) from deamido-NAD(+) (L-Gln route)
Step 1 of 1: NAD(+) synthase (glutamine-hydrolyzing) (EC 6.3.5.1). Genes: nadE (EHS11_05210, A0A4R9LUM7)
  deamido-NAD(+) + L-glutamine + ATP + H2O = L-glutamate + AMP + diphosphate + NAD(+) + H(+) [RHEA:24384]

Not placed at a step:
Other members. Genes: nadA (EHS11_19645, A0A4R9LIU1)

Pathway: NAD(+) biosynthesis (cofactor biosynthesis) in Leptospira ilyithenensis.
